Dimethylallyl diphosphate biosynthesis in Jannaschia seosinensis

Class: Isoprenoid biosynthesis. Proteins placed by automatic annotation (unreviewed entries).

Sub-pathway: dimethylallyl diphosphate from (2E)-4-hydroxy-3-methylbutenyl diphosphate
Step 1 of 1: 4-hydroxy-3-methylbut-2-enyl diphosphate reductase (EC 1.17.7.4). Genes: ispH (JSE7799_01948, A0A0M7BD11)
  isopentenyl diphosphate + 2 oxidized [2Fe-2S]-[ferredoxin] + H2O = (2E)-4-hydroxy-3-methylbut-2-enyl diphosphate + 2 reduced [2Fe-2S]-[ferredoxin] + 2 H(+) [RHEA:24488]
  dimethylallyl diphosphate + 2 oxidized [2Fe-2S]-[ferredoxin] + H2O = (2E)-4-hydroxy-3-methylbut-2-enyl diphosphate + 2 reduced [2Fe-2S]-[ferredoxin] + 2 H(+) [RHEA:24825]

Sub-pathway: dimethylallyl diphosphate from isopentenyl diphosphate
Step 1 of 1: isopentenyl-diphosphate Delta-isomerase (EC 5.3.3.2). Genes: idi (JSE7799_01662, A0A0M7BAI4)
  isopentenyl diphosphate = dimethylallyl diphosphate [RHEA:23284]
